Potri.002G061300 targets
Populus trichocarpa, PlantRegMap

Method: promoter scan with the factor's binding motif, no further support

Genes with the motif in their promoter (696):
Potri.013G087800, Potri.001G413000, Potri.011G143300, Potri.008G197100, Potri.017G093100, Potri.018G030500, Potri.012G002300, Potri.001G315700, Potri.002G185300, Potri.016G139500, Potri.010G218700, Potri.005G171900, Potri.008G098100, Potri.004G106800, Potri.016G015400, Potri.008G028500, Potri.019G038200, Potri.007G138900, Potri.007G064600, Potri.016G036800, Potri.009G152100, Potri.015G060000, Potri.016G012800, Potri.004G132400, Potri.017G041800,
Potri.001G117300, Potri.011G016400, Potri.019G130500, Potri.014G035100, Potri.001G258200, Potri.017G134600, Potri.016G114400, Potri.005G250700, Potri.012G091900, Potri.003G044900, Potri.001G226500, Potri.012G105200, Potri.014G138100, Potri.001G386600, Potri.T123200, Potri.017G014700, Potri.014G152100, Potri.016G045400, Potri.010G249400, Potri.009G055100, Potri.013G056400, Potri.010G231100, Potri.003G195100, Potri.015G050000, Potri.011G123600,
Potri.003G065300, Potri.004G136800, Potri.002G044100, Potri.004G177100, Potri.006G231300, Potri.003G165800, Potri.001G187300, Potri.017G082000, Potri.014G017600, Potri.004G146000, Potri.002G160100, Potri.T126700, Potri.008G031800, Potri.016G069100, Potri.007G048100, Potri.004G200200, Potri.006G260000, Potri.018G082700, Potri.016G112100, Potri.005G170200, Potri.001G099500, Potri.014G135900, Potri.014G081300, Potri.015G147900, Potri.014G164000,
Potri.002G131400, Potri.016G066800, Potri.010G081500, Potri.018G115700, Potri.007G011000, Potri.018G145600, Potri.008G086700, Potri.003G213100, Potri.019G130600, Potri.001G015900, Potri.010G127000, Potri.004G066300, Potri.019G101800, Potri.001G044600, Potri.015G137200, Potri.013G065100, Potri.016G094900, Potri.019G115800, Potri.008G170000, Potri.018G012600, Potri.007G142000, Potri.008G041600, Potri.001G465100, Potri.008G183600, Potri.019G066300,
Potri.019G012700, Potri.007G113900, Potri.011G061600, Potri.019G005300, Potri.001G001600, Potri.019G098100, Potri.001G372400, Potri.003G043000, Potri.001G073000, Potri.014G016300, Potri.001G314300, Potri.010G010700, Potri.008G215400, Potri.019G100300, Potri.013G070900, Potri.004G152600, Potri.007G113200, Potri.001G329200, Potri.011G121800, Potri.013G041600, Potri.006G132800, Potri.019G070700, Potri.016G008900, Potri.009G168100, Potri.017G029600,
Potri.017G138800, Potri.019G011400, Potri.010G065000, Potri.014G056700, Potri.003G061600, Potri.010G122300, Potri.006G224600, Potri.012G125100, Potri.001G413400, Potri.002G091600, Potri.019G022000, Potri.006G007000, Potri.T055900, Potri.001G335700, Potri.013G003900, Potri.016G119100, Potri.017G074800, Potri.004G179700, Potri.007G073900, Potri.T104100, Potri.002G132100, Potri.004G098200, Potri.004G179300, Potri.001G227200, Potri.006G077000,
Potri.002G166400, Potri.010G159700, Potri.011G076900, Potri.009G142000, Potri.013G069700, Potri.T094800, Potri.004G083900, Potri.018G086700, Potri.T051600, Potri.003G181600, Potri.018G042400, Potri.013G052500, Potri.019G035900, Potri.015G069600, Potri.013G124800, Potri.018G085000, Potri.010G049500, Potri.002G197200, Potri.010G116800, Potri.001G464800, Potri.002G131700, Potri.T055600, Potri.001G343000, Potri.018G117200, Potri.018G010700,
Potri.001G393900, Potri.002G240500, Potri.001G310100, Potri.005G174600, Potri.014G108900, Potri.014G165300, Potri.001G424000, Potri.007G012300, Potri.005G094400, Potri.006G039400, Potri.004G092600, Potri.019G076800, Potri.001G303600, Potri.004G034400, Potri.002G053400, Potri.011G169800, Potri.014G132300, Potri.T043400, Potri.018G088000, Potri.012G081100, Potri.011G072200, Potri.013G147400, Potri.008G043100, Potri.006G260500, Potri.T109100,
Potri.004G130800, Potri.004G090000, Potri.013G098300, Potri.001G274100, Potri.012G134100, Potri.004G196700, Potri.017G043500, Potri.013G118900, Potri.001G307500, Potri.006G011000, Potri.004G049900, Potri.002G185500, Potri.007G073000, Potri.010G116900, Potri.001G381200, Potri.009G018100, Potri.009G098400, Potri.012G096000, Potri.019G048100, Potri.012G132200, Potri.002G091300, Potri.004G137700, Potri.017G129600, Potri.016G114100, Potri.003G059600,
Potri.006G053800, Potri.001G231300, Potri.001G226400, Potri.004G026500, Potri.009G101800, Potri.013G023700, Potri.003G109200, Potri.014G057400, Potri.001G466800, Potri.004G158600, Potri.008G141000, Potri.010G040100, Potri.015G004200, Potri.005G034300, Potri.007G074400, Potri.019G029500, Potri.001G284800, Potri.001G419000, Potri.002G241600, Potri.003G106900, Potri.006G253000, Potri.009G005200, Potri.010G012100, Potri.008G096700, Potri.009G045100,
Potri.015G037300, Potri.011G091700, Potri.009G021400, Potri.012G104900, Potri.011G150800, Potri.010G093400, Potri.004G089000, Potri.011G065300, Potri.006G231400, Potri.002G250700, Potri.004G113000, Potri.013G028400, Potri.015G092400, Potri.003G062100, Potri.T118000, Potri.006G254700, Potri.005G258400, Potri.001G463300, Potri.013G003700, Potri.017G062400, Potri.008G092500, Potri.002G098600, Potri.006G094900, Potri.004G108500, Potri.013G062000,
Potri.004G040800, Potri.015G113500, Potri.002G178000, Potri.019G011000, Potri.019G064600, Potri.014G096200, Potri.001G226700, Potri.003G179000, Potri.013G124900, Potri.013G062600, Potri.019G121400, Potri.014G126000, Potri.004G047200, Potri.007G008400, Potri.008G202700, Potri.018G090600, Potri.007G097900, Potri.003G081000, Potri.012G021500, Potri.017G152400, Potri.004G112500, Potri.004G012500, Potri.010G116700, Potri.005G241300, Potri.018G012900,
Potri.008G087500, Potri.008G083300, Potri.013G039500, Potri.009G079700, Potri.002G185400, Potri.005G076700, Potri.001G136100, Potri.012G066600, Potri.007G012200, Potri.017G072500, Potri.001G165500, Potri.019G121800, Potri.004G032800, Potri.001G442800, Potri.001G364000, Potri.004G025000, Potri.013G104100, Potri.001G338100, Potri.016G132100, Potri.006G175500, Potri.001G146000, Potri.001G222700, Potri.001G330000, Potri.015G144800, Potri.003G190200,
Potri.008G055000, Potri.001G126800, Potri.001G305100, Potri.019G099800, Potri.001G380600, Potri.008G010700, Potri.002G208100, Potri.013G019700, Potri.007G113400, Potri.016G123300, Potri.007G035600, Potri.T153000, Potri.010G204600, Potri.T137100, Potri.001G344300, Potri.012G074500, Potri.001G257600, Potri.007G066000, Potri.009G154900, Potri.010G094500, Potri.017G069800, Potri.005G019300, Potri.015G087500, Potri.001G242000, Potri.007G020600,
Potri.011G163300, Potri.015G060900, Potri.013G087700, Potri.004G211900, Potri.011G138500, Potri.003G223100, Potri.018G004300, Potri.T124800, Potri.001G126500, Potri.008G172600, Potri.018G118100, Potri.002G146600, Potri.014G088900, Potri.005G183900, Potri.008G154900, Potri.001G368000, Potri.010G126900, Potri.010G214500, Potri.019G020700, Potri.011G006400, Potri.012G105500, Potri.003G072500, Potri.013G045300, Potri.014G063000, Potri.018G096100,
Potri.008G172700, Potri.002G139300, Potri.009G129900, Potri.011G162800, Potri.007G120500, Potri.014G148800, Potri.009G033300, Potri.017G031100, Potri.018G022400, Potri.008G103900, Potri.004G062300, Potri.002G193900, Potri.T113200, Potri.010G020400, Potri.002G241700, Potri.008G061600, Potri.004G068700, Potri.001G270700, Potri.002G175100, Potri.017G050000, Potri.012G121800, Potri.006G196400, Potri.T042600, Potri.002G138700, Potri.010G220300,
Potri.010G119000, Potri.001G004600, Potri.012G088400, Potri.019G000200, Potri.T148000, Potri.002G090400, Potri.014G016900, Potri.006G060100, Potri.007G104900, Potri.013G117000, Potri.001G059400, Potri.009G067600, Potri.004G194000, Potri.017G125500, Potri.010G052700, Potri.015G069000, Potri.005G158400, Potri.005G244500, Potri.013G079200, Potri.014G024300, Potri.002G254000, Potri.017G017200, Potri.002G259800, Potri.006G052600, Potri.018G120900,
Potri.005G211000, Potri.017G062700, Potri.017G135600, Potri.017G046000, Potri.013G078400, Potri.010G218300, Potri.010G043700, Potri.T070000, Potri.001G412700, Potri.010G225400, Potri.T135900, Potri.003G214900, Potri.016G016500, Potri.016G123500, Potri.001G217200, Potri.001G335800, Potri.002G158200, Potri.001G265700, Potri.009G138200, Potri.004G012700, Potri.017G140100, Potri.006G090800, Potri.001G140400, Potri.T140400, Potri.002G041600,
Potri.006G116100, Potri.013G046500, Potri.011G065600, Potri.019G127100, Potri.004G000400, Potri.012G140800, Potri.016G058200, Potri.006G045900, Potri.011G157900, Potri.018G106700, Potri.009G077300, Potri.014G095900, Potri.019G128200, Potri.018G142300, Potri.001G375600, Potri.004G029800, Potri.014G149800, Potri.011G087100, Potri.001G178700, Potri.013G127900, Potri.002G129100, Potri.011G135200, Potri.010G059700, Potri.001G071700, Potri.014G009800,
Potri.006G012200, Potri.013G095900, Potri.018G142800, Potri.008G107200, Potri.007G004500, Potri.004G035700, Potri.006G230700, Potri.001G317400, Potri.006G201800, Potri.009G098300, Potri.T137600, Potri.019G080400, Potri.005G107900, Potri.016G070900, Potri.001G029700, Potri.003G089100, Potri.001G457700, Potri.006G029300, Potri.016G103500, Potri.006G094300, Potri.T140300, Potri.005G036800, Potri.015G047700, Potri.001G324500, Potri.001G280800,
Potri.009G078900, Potri.015G045000, Potri.001G208000, Potri.005G002100, Potri.015G076400, Potri.T046500, Potri.T049900, Potri.T070100, Potri.002G027300, Potri.009G011600, Potri.006G026300, Potri.001G268900, Potri.015G103800, Potri.006G063300, Potri.009G112200, Potri.009G134100, Potri.003G078800, Potri.015G137100, Potri.001G431500, Potri.T175300, Potri.018G028800, Potri.003G003900, Potri.013G047900, Potri.009G074900, Potri.002G036300,
Potri.007G071900, Potri.010G146900, Potri.001G411800, Potri.005G229400, Potri.017G061600, Potri.001G156000, Potri.009G160200, Potri.006G077300, Potri.005G257900, Potri.006G091600, Potri.015G066400, Potri.001G178600, Potri.014G134600, Potri.012G097300, Potri.001G440500, Potri.T056100, Potri.005G147100, Potri.002G083600, Potri.006G095900, Potri.008G096600, Potri.014G103500, Potri.015G093800, Potri.006G274300, Potri.007G027200, Potri.016G076100,
Potri.011G149800, Potri.004G117300, Potri.010G217900, Potri.003G167200, Potri.005G205300, Potri.010G070500, Potri.003G027000, Potri.002G215500, Potri.008G013400, Potri.006G212400, Potri.001G375400, Potri.002G009000, Potri.009G006700, Potri.011G117100, Potri.002G107700, Potri.006G065300, Potri.007G047100, Potri.015G044700, Potri.008G045300, Potri.T017100, Potri.016G025500, Potri.001G012300, Potri.006G264300, Potri.016G128100, Potri.015G143900,
Potri.001G365500, Potri.007G049100, Potri.014G147600, Potri.T155700, Potri.016G043400, Potri.001G461900, Potri.001G106300, Potri.005G087200, Potri.005G238300, Potri.004G064400, Potri.005G151800, Potri.001G383100, Potri.005G070300, Potri.004G214700, Potri.014G067900, Potri.018G122600, Potri.004G000100, Potri.010G059900, Potri.013G141900, Potri.011G117700, Potri.005G055700, Potri.002G170300, Potri.001G410600, Potri.001G304200, Potri.004G210700,
Potri.016G022500, Potri.002G108900, Potri.011G117000, Potri.006G099700, Potri.001G205300, Potri.012G016800, Potri.001G389300, Potri.001G156700, Potri.001G185200, Potri.T178900, Potri.010G218800, Potri.012G101200, Potri.001G155700, Potri.002G042400, Potri.008G100700, Potri.006G149000, Potri.012G063300, Potri.018G048400, Potri.001G228000, Potri.002G225100, Potri.011G110900, Potri.009G135800, Potri.T034100, Potri.003G054600, Potri.014G016400,
Potri.005G184100, Potri.015G002900, Potri.019G127700, Potri.016G127900, Potri.008G149200, Potri.001G210600, Potri.008G033400, Potri.002G109800, Potri.002G063200, Potri.010G096500, Potri.001G449800, Potri.010G060200, Potri.001G070600, Potri.008G178800, Potri.009G091400, Potri.007G049500, Potri.011G008800, Potri.014G175100, Potri.017G146500, Potri.018G110800, Potri.001G181000, Potri.019G003500, Potri.016G100300, Potri.009G033600, Potri.017G035600,
Potri.009G083600, Potri.004G097400, Potri.T181600, Potri.001G458200, Potri.019G008400, Potri.005G070200, Potri.001G211400, Potri.005G223700, Potri.018G043900, Potri.014G059600, Potri.010G046000, Potri.005G004700, Potri.010G190900, Potri.003G182500, Potri.002G076600, Potri.009G017100, Potri.013G083500, Potri.001G148900, Potri.008G042500, Potri.013G097100, Potri.006G218600, Potri.003G050700, Potri.013G130500, Potri.009G004600, Potri.007G142600,
Potri.008G209600, Potri.004G174800, Potri.011G000700, Potri.019G064200, Potri.010G090900, Potri.010G063900, Potri.010G205200, Potri.001G461700, Potri.017G149300, Potri.008G019500, Potri.003G084000, Potri.001G181800, Potri.002G187400, Potri.011G062600, Potri.010G174900, Potri.T112900, Potri.015G066900, Potri.001G158700, Potri.014G094500, Potri.004G188100, Potri.015G104700
